Pathway: Biosynthesis of various plant secondary metabolites - Methanosphaerula palustris
KEGG pathway mpl00999
Organism: Methanosphaerula palustris (Prokaryotes > Archaea > Methanobacteriota > Methanosphaerula)
Projected from a reference pathway through KEGG orthologs, so not all of it need apply to this organism.
Class: Metabolism > Biosynthesis of other secondary metabolites

Reactions
* L-Methionine => S-Adenosyl-L-methionine. Orthophosphate + Diphosphate + S-Adenosyl-L-methionine <=> ATP + L-Methionine + H2O (R00177, EC 2.5.1.6). Catalysed by S-adenosylmethionine synthetase: Mpal_1744.
